AGORA2 Vibrio shilonii AK1: Ubiquinone and other terpenoid-quinone biosynthesis
Organism: Vibrio shilonii AK1
22 reactions and 15 genes.

1. oxidoreductase, EC 1.14.13.-
   2-Octaprenyl-3-methyl-6-methoxy-1,4-benzoquinone + Nicotinamide adenine dinucleotide phosphate - reduced + O2 => Water + Nicotinamide adenine dinucleotide phosphate + 2-Octaprenyl-3-methyl-5-hydroxy-6-methoxy-1,4-benzoquinone  (cytosol)
   Genes: Vibrio_shilonii_AK1__.RAST.CDS.298

2. 3-demethylubiquinone-9 3-o-methyltransferase, EC 2.1.1.64
   S-Adenosyl-L-methionine + 2-Octaprenyl-3-methyl-5-hydroxy-6-methoxy-1,4-benzoquinone <=> S-Adenosyl-L-homocysteine + Ubiquinone-8  (cytosol)
   Genes: Vibrio_shilonii_AK1__.RAST.CDS.2567 or Vibrio_shilonii_AK1__.RAST.CDS.1669

3. Chorismate pyruvate lyase, EC 4.1.3.40
   chorismate => 4-hydroxybenzoate + Pyruvate  (cytosol)
   Genes: Vibrio_shilonii_AK1__.RAST.CDS.790

4. Hydroxybenzoate octaprenyltransferase, EC 2.5.1.39
   4-hydroxybenzoate + all-trans-Octaprenyl diphosphate => 3-Octaprenyl-4-hydroxybenzoate + Diphosphate  (cytosol)
   Genes: Vibrio_shilonii_AK1__.RAST.CDS.791

5. Octaprenyl-hydroxybenzoate decarboxylase, EC 4.1.1.-
   3-Octaprenyl-4-hydroxybenzoate + proton => 2-Octaprenylphenol + Carbon dioxide  (cytosol)
   Genes: Vibrio_shilonii_AK1__.RAST.CDS.1161 or Vibrio_shilonii_AK1__.RAST.CDS.1954

6. R04987, EC 1.14.13.-
   2-Octaprenylphenol + proton + Nicotinamide adenine dinucleotide phosphate - reduced + O2 => 2-Octaprenyl-6-hydroxyphenol + Water + Nicotinamide adenine dinucleotide phosphate  (cytosol)
   Genes: Vibrio_shilonii_AK1__.RAST.CDS.2730

7. 2-octaprenyl-6-hydroxyphenol methylase, EC 2.1.1.222, 2.1.1.64
   2-Octaprenyl-6-hydroxyphenol + S-Adenosyl-L-methionine => 2-Octaprenyl-6-methoxyphenol + S-Adenosyl-L-homocysteine + proton  (cytosol)
   Genes: Vibrio_shilonii_AK1__.RAST.CDS.1669 or Vibrio_shilonii_AK1__.RAST.CDS.2567

8. 2-octaprenyl-6-methoxyphenol hydroxylase, EC 1.14.13.-
   2-Octaprenyl-6-methoxyphenol + O2 => 2-Octaprenyl-6-methoxy-1,4-benzoquinone + Water  (cytosol)
   Genes: Vibrio_shilonii_AK1__.RAST.CDS.261

9. 2-octaprenyl-6-methoxyphenol hydroxylase (anaerobic), EC 1.14.13.-
   2-Octaprenyl-6-methoxyphenol + 2 ATP + 3 Water + Nicotinamide adenine dinucleotide => 2-Octaprenyl-6-methoxy-1,4-benzoquinol + 2 ADP + 3 proton + Nicotinamide adenine dinucleotide - reduced + 2 hydrogenphosphate  (cytosol)

10. 2-Octaprenyl-6-methoxy-benzoquinol methylase, EC 2.1.1.201
   2-Octaprenyl-6-methoxy-1,4-benzoquinol + S-Adenosyl-L-methionine => 2-Octaprenyl-3-methyl-6-methoxy- 1,4-benzoquinol + S-Adenosyl-L-homocysteine + proton  (cytosol)

11. 2-Octaprenyl-3-methyl-6-methoxy-1,4-benzoquinol hydroxylase (anaerobic), EC 1.14.13.-
   2-Octaprenyl-3-methyl-6-methoxy- 1,4-benzoquinol + 2 ATP + 3 Water + Nicotinamide adenine dinucleotide => 2-Octaprenyl-3-methyl-5-hydroxy-6-methoxy-1,4-benzoquinol + 2 ADP + 3 proton + Nicotinamide adenine dinucleotide - reduced + 2 hydrogenphosphate  (cytosol)

12. 3-Dimethylubiquinonol 3-methyltransferase, EC 2.1.1.64
   2-Octaprenyl-3-methyl-5-hydroxy-6-methoxy-1,4-benzoquinol + S-Adenosyl-L-methionine => S-Adenosyl-L-homocysteine + proton + Ubiquinol-8  (cytosol)

13. 2-Octaprenylphenol hydroxylase (anaerobic)
   2-Octaprenylphenol + 2 ATP + 3 Water + Nicotinamide adenine dinucleotide => 2-Octaprenyl-6-hydroxyphenol + 2 ADP + 3 proton + Nicotinamide adenine dinucleotide - reduced + 2 hydrogenphosphate  (cytosol)

14. isochorismate synthase, EC 5.4.99.6
   chorismate <=> Isochorismate  (cytosol)
   Genes: Vibrio_shilonii_AK1__.RAST.CDS.509 or Vibrio_shilonii_AK1__.RAST.CDS.509

15. 2-succinyl-5-enolpyruvyl-6-hydroxy-3-cyclohexene-1-carboxylic-acid synthase, EC 2.2.1.9
   2-Oxoglutarate + proton + Isochorismate => 2-Succinyl-5-enolpyruvyl-6-hydroxy-3-cyclohexene-1-carboxylate + Carbon dioxide  (cytosol)
   Genes: Vibrio_shilonii_AK1__.RAST.CDS.510

16. 2-succinyl-6-hydroxy-2,4-cyclohexadiene-1-carboxylate synthase, EC 4.2.99.20
   2-Succinyl-5-enolpyruvyl-6-hydroxy-3-cyclohexene-1-carboxylate => 2-Succinyl-6-hydroxy-2,4-cyclohexadiene-1-carboxylate + Pyruvate  (cytosol)
   Genes: Vibrio_shilonii_AK1__.RAST.CDS.511

17. O-succinylbenzoate-CoA synthase, EC 4.2.1.-
   2-Succinyl-6-hydroxy-2,4-cyclohexadiene-1-carboxylate => Water + o-Succinylbenzoate  (cytosol)
   Genes: Vibrio_shilonii_AK1__.RAST.CDS.513

18. o-succinylbenzoate-CoA ligase, EC 6.2.1.26
   ATP + Coenzyme A + o-Succinylbenzoate => AMP + Diphosphate + O-Succinylbenzoyl-CoA  (cytosol)
   Genes: Vibrio_shilonii_AK1__.RAST.CDS.514

19. 1,4-dihydroxy-2-naphthoyl-CoA synthase
   proton + O-Succinylbenzoyl-CoA => 1,4-Dihydroxy-2-naphthoyl-CoA + Water  (cytosol)
   Genes: Vibrio_shilonii_AK1__.RAST.CDS.512

20. naphthoate synthase, EC 4.1.3.36
   O-Succinylbenzoyl-CoA => Coenzyme A + 1,4-Dihydroxy-2-naphthoate  (cytosol)
   Genes: Vibrio_shilonii_AK1__.RAST.CDS.512

21. 1,4-dihydroxy-2-naphthoate octaprenyltransferase, EC 2.5.1.74
   1,4-Dihydroxy-2-naphthoate + proton + all-trans-Octaprenyl diphosphate => 2-Demethylmenaquinol 8 + Carbon dioxide + Diphosphate  (cytosol)

22. S-adenosylmethione:2-demthylmenaquinole methyltransferase (menaquinone 8), EC 2.1.1.163
   2-Demethylmenaquinol 8 + S-Adenosyl-L-methionine => S-Adenosyl-L-homocysteine + proton + Menaquinol 8  (cytosol)